Pyruvate fermentation to lactate in Capra hircus

Class: Fermentation. Proteins placed by automatic annotation (unreviewed entries).

Sub-pathway: (S)-lactate from pyruvate
Step 1 of 1: L-lactate dehydrogenase (EC 1.1.1.27). Genes: LDH-A (D1MGL8), ENSCHIG00000003073.1 (A0A452DP35), LDHB (A0A452E480), LOC108634096 (A0A452E9I9), LOC102189835 (A0A452EGR2), ENSCHIG00000016646.1 (A0A452EWG0), ENSCHIG00000025381.1 (A0A452G2I7)
  (S)-lactate + NAD(+) = pyruvate + NADH + H(+) [RHEA:23444]
